# RNA processing > mRNA silencing > transacting siRNA pathway > regulatory protein (CLSY3/4)

Organism: Dioscorea dumetorum
Source: MapMan bin assignment (PLAZA 5.0)

Genes assigned to this bin (1):
- DDU102G0070

Identifier: 16.9.1.2
Parent bin: RNA processing > mRNA silencing > transacting siRNA pathway
